# Phytohormone action > auxin > conjugation and degradation > SAM dependent carboxyl methyltransferase (IAMT1)

Organism: Malus domestica
Source: MapMan bin assignment (PLAZA 5.0)

Genes assigned to this bin (2):
- MD03G1193100
- MD11G1209300

Identifier: 11.2.3.3
Parent bin: Phytohormone action > auxin > conjugation and degradation
